One subsystem of EMBL GEMs Paenarthrobacter aurescens TC1, a genome-scale metabolic model of Paenarthrobacter aurescens TC1: 4 reactions and 7 genes.
The model file names no subsystems; reactions are grouped by the subsystem or pathway that their identifiers have in BiGG, VMH, KEGG or MetaCyc, so a group may be only a fragment of its pathway.

1. L-alanine dehydrogenase, EC 1.4.1.1
   L-Alanine + H2O + NAD+ => H+ + NADH + Ammonium + Pyruvate  (cytosol)
   Genes: WP_011776305.1 or WP_011776472.1 or WP_011776869.1 or WP_011777258.1

2. Pyridoxal-5-phosphate synthase
   Glyceraldehyde 3-phosphate + L-Glutamine + Alpha-D-Ribose 5-phosphate => L-Glutamate + H+ + 3 H2O + Phosphate + Pyridoxal 5'-phosphate  (cytosol)

3. Ornithine transacetylase, EC 2.3.1.35
   N2-Acetyl-L-ornithine + L-Glutamate <=> N-Acetyl-L-glutamate + Ornithine  (cytosol)
   Genes: WP_011774343.1 or WP_011777274.1

4. PUTA3, EC 1.2.1.88
   L-Glutamate 5-semialdehyde + H2O + NAD+ => L-Glutamate + 2 H+ + NADH  (cytosol)
   Genes: WP_011773422.1

Subsystem: Amino Acid Metabolism